A KEGG organism pathway
Organism: Glycocaulis alkaliphilus (Prokaryotes > Bacteria > Alphaproteobacteria > Glycocaulis)
Genes are placed on KEGG's reference pathway by orthology. The organism may not use every step.
Only part of this genome's gene assignments is listed here.

## Reaction sequence 1
1) D-Fructose 6-phosphate => D-Glucosamine 6-phosphate. L-Glutamine + D-Fructose 6-phosphate <=> L-Glutamate + D-Glucosamine 6-phosphate (R00768, EC 2.6.1.16). Catalysed by glutamine---fructose-6-phosphate transaminase (isomerizing): X907_0506, X907_0547.
2) D-Glucosamine 6-phosphate <=> alpha-D-Glucosamine 1-phosphate. alpha-D-Glucosamine 1-phosphate <=> D-Glucosamine 6-phosphate (R02060, EC 5.4.2.10). Catalysed by phosphoglucosamine mutase: X907_2350.
3) alpha-D-Glucosamine 1-phosphate => N-Acetyl-alpha-D-glucosamine 1-phosphate. Acetyl-CoA + alpha-D-Glucosamine 1-phosphate <=> CoA + N-Acetyl-alpha-D-glucosamine 1-phosphate (R05332, EC 2.3.1.157). Catalysed by bifunctional UDP-N-acetylglucosamine pyrophosphorylase / glucosamine-1-phosphate N-acetyltransferase: X907_2471.
4) N-Acetyl-alpha-D-glucosamine 1-phosphate => UDP-N-acetyl-alpha-D-glucosamine. UTP + N-Acetyl-alpha-D-glucosamine 1-phosphate <=> Diphosphate + UDP-N-acetyl-alpha-D-glucosamine (R00416, EC 2.7.7.23). Catalysed by bifunctional UDP-N-acetylglucosamine pyrophosphorylase / glucosamine-1-phosphate N-acetyltransferase: X907_2471.
5) UDP-N-acetyl-alpha-D-glucosamine => UDP-N-acetyl-3-(1-carboxyvinyl)-D-glucosamine. Phosphoenolpyruvate + UDP-N-acetyl-alpha-D-glucosamine <=> UDP-N-acetyl-3-(1-carboxyvinyl)-D-glucosamine + Orthophosphate (R00660, EC 2.5.1.7). Catalysed by UDP-N-acetylglucosamine 1-carboxyvinyltransferase: X907_2534.
6) UDP-N-acetyl-3-(1-carboxyvinyl)-D-glucosamine => UDP-N-acetylmuramate. UDP-N-acetylmuramate + NAD+ <=> UDP-N-acetyl-3-(1-carboxyvinyl)-D-glucosamine + NADH + H+ (R03191, EC 1.3.1.98). Catalysed by UDP-N-acetylmuramate dehydrogenase: X907_0668. Alternatively: UDP-N-acetylmuramate + NADP+ <=> UDP-N-acetyl-3-(1-carboxyvinyl)-D-glucosamine + NADPH + H+ (R03192, EC 1.3.1.98). Catalysed by UDP-N-acetylmuramate dehydrogenase: X907_0668.

## Reaction sequence 2
1) UDP-glucose => UDP-glucuronate. UDP-glucose + H2O + 2 NAD+ <=> UDP-glucuronate + 2 NADH + 2 H+ (R00286, EC 1.1.1.22). Catalysed by UDPglucose 6-dehydrogenase: X907_0203, X907_0549.
2) UDP-glucuronate <=> UDP-D-galacturonate (R01385, EC 5.1.3.6). Catalysed by UDP-glucuronate 4-epimerase: X907_0550, X907_2597.

## Reaction sequence 3 (genes listed for only part of it)
1) 1,6-Anhydro-N-acetyl-beta-muramate => N-Acetylmuramic acid 6-phosphate. ATP + 1,6-Anhydro-N-acetyl-beta-muramate + H2O <=> ADP + N-Acetylmuramic acid 6-phosphate (R12755, EC 2.7.1.170). Catalysed by anhydro-N-acetylmuramic acid kinase: X907_1487.
2) N-Acetylmuramic acid 6-phosphate => N-Acetylmuramate. Reaction R11785.
3) N-Acetylmuramate => N-Acetylmuramic acid alpha-1-phosphate. N-Acetylmuramate + ATP <=> N-Acetylmuramic acid alpha-1-phosphate + ADP (R11024, EC 2.7.1.221). Catalysed by N-acetylmuramate 1-kinase: X907_2624.
4) N-Acetylmuramic acid alpha-1-phosphate => UDP-N-acetylmuramate. N-Acetylmuramic acid alpha-1-phosphate + UTP <=> UDP-N-acetylmuramate + Diphosphate (R11025, EC 2.7.7.99). Catalysed by N-acetyl-alpha-D-muramate 1-phosphate uridylyltransferase: X907_2623.

## Reaction sequence 4 (genes listed for only part of it)
1) alpha-D-Glucose => alpha-D-Glucose 6-phosphate. Reaction R01786 or R02189.
2) alpha-D-Glucose 6-phosphate <=> D-Glucose 1-phosphate. D-Glucose 1-phosphate <=> alpha-D-Glucose 6-phosphate (R00959, EC 5.4.2.2). Catalysed by phosphomannomutase / phosphoglucomutase: X907_0500, X907_0541.
3) D-Glucose 1-phosphate <=> UDP-glucose. UTP + D-Glucose 1-phosphate <=> Diphosphate + UDP-glucose (R00289, EC 2.7.7.9). Catalysed by UTP--glucose-1-phosphate uridylyltransferase: X907_0507, X907_0548.

## Further reactions
- D-Mannose 6-phosphate <=> D-Mannose 1-phosphate (R01818, EC 5.4.2.8). Catalysed by phosphomannomutase / phosphoglucomutase: X907_0500, X907_0541.
- UDP-N-acetyl-alpha-D-glucosamine <=> UDP-N-acetyl-D-mannosamine (R00420, EC 5.1.3.14). Catalysed by UDP-N-acetylglucosamine 2-epimerase (non-hydrolysing): X907_2163.
- N-Acetyl-D-glucosamine => N-Acetyl-alpha-D-glucosamine 1-phosphate. N-Acetyl-D-glucosamine + ATP <=> N-Acetyl-alpha-D-glucosamine 1-phosphate + ADP (R08968, EC 2.7.1.162, 2.7.1.-). Catalysed by N-acetylmuramate 1-kinase: X907_2624.
- Chitobiose => N-Acetyl-D-glucosamine. Chitobiose + H2O <=> 2 N-Acetyl-D-glucosamine (R00022, EC 3.2.1.52). Catalysed by beta-N-acetylhexosaminidase: X907_1258.
- alpha-D-Glucose 6-phosphate <=> beta-D-Fructose 6-phosphate (R02740, EC 5.3.1.9). Catalysed by glucose-6-phosphate isomerase: X907_2337.
- alpha-D-Glucose 6-phosphate <=> D-Fructose 6-phosphate (R13199, EC 5.3.1.9). Catalysed by glucose-6-phosphate isomerase: X907_2337.
- D-Glucose 1-phosphate => dTDP-glucose. dTTP + D-Glucose 1-phosphate <=> Diphosphate + dTDP-glucose (R02328, EC 2.7.7.24). Catalysed by glucose-1-phosphate thymidylyltransferase: X907_0502, X907_0543.
- D-Mannose => D-Mannose 6-phosphate. Protein N(pi)-phospho-L-histidine + D-Mannose <=> Protein histidine + D-Mannose 6-phosphate (R02630, EC 2.7.1.191). Catalysed by mannose PTS system EIIA component: X907_2901.
- D-Fructose => D-Fructose 6-phosphate. ATP + D-Fructose <=> ADP + D-Fructose 6-phosphate (R00760, EC 2.7.1.4). Catalysed by fructokinase: X907_1393.

This pathway is Amino sugar and nucleotide sugar metabolism - Glycocaulis alkaliphilus.
KEGG pathway gak00520
Class: Metabolism > Glycan biosynthesis and metabolism

## Modules complete in this genome
- UDP-GlcNAc biosynthesis, prokaryotes, Fru-6P => UDP-GlcNAc (M00909)
- UDP-MurNAc biosynthesis, Fru-6P => UDP-MurNAc (M00995)
- UDP-GlcA/GalA biosynthesis, UDP-Glc => UDP-GlcA => UDP-GalA (M00999)
